Organism: Musa acuminata

Inferred computationally, by protein orthology, from the curated rice pathway; names of forms and residue numbers follow that pathway's proteins.

Steps (the source gives no order):

1. D-ononitol+galactinol->D-galactosylononitol+myo-inositol
Reaction: D-ononitol + galactinol => D-galactosylononitol + myo-inositol
Compartment: cytosol
Where:
  galactinol = alpha-D-galactosyl-(1->3)-1D-myo-inositol

2. D-pinitol+galactinol->galactopinitol A+myo-inositol
Reaction: D-pinitol + galactinol => galactopinitol A + myo-inositol
Compartment: cytosol
Catalysed by: galactosyltransferase family, hexosyltransferase activity (EC 2.4.1)
Where:
  galactosyltransferase family = any of Ma08_g24960, Homologues of galactosyltransferase (LOC_OS02G35870.1), Homologues of galactosyltransferase family protein (LOC_OS08G03670.1)
  Homologues of galactosyltransferase (LOC_OS02G35870.1) = any of Ma08_g23880, Ma05_g25440
  Homologues of galactosyltransferase family protein (LOC_OS08G03670.1) = any of Ma11_g13350, Ma02_g03260

Genes (5): Ma02_g03260, Ma05_g25440, Ma08_g23880, Ma08_g24960, Ma11_g13350

Name of the pathway: Galactosylcyclitol biosynthesis
Plant Reactome R-MAC-1119341; GO: carbohydrate derivative biosynthetic process (GO:1901137)

Part of: Secondary metabolism